IMP biosynthesis via salvage pathway in Flavobacterium columnare

Class: Purine metabolism. Proteins placed by automatic annotation (unreviewed entries).

Sub-pathway: IMP from hypoxanthine
Step 1 of 1: hypoxanthine phosphoribosyltransferase (EC 2.4.2.8). Genes: hpt (EH230_12250, A0A437UDE9)
  IMP + diphosphate = hypoxanthine + 5-phospho-alpha-D-ribose 1-diphosphate [RHEA:17973]
  GMP + diphosphate = guanine + 5-phospho-alpha-D-ribose 1-diphosphate [RHEA:25424]
